Tricarboxylic acid cycle in Microbacterium proteolyticum

Class: Carbohydrate metabolism. Proteins placed by automatic annotation (unreviewed entries).

Sub-pathway: succinyl-CoA from 2-oxoglutarate (dehydrogenase route)
Step 1 of 1: dihydrolipoyllysine-residue succinyltransferase (EC 2.3.1.61); oxoglutarate dehydrogenase (succinyl-transferring) (EC 1.2.4.2). Genes: FHS07_000378 (A0A7W5CGY9)
  N(6)-[(R)-dihydrolipoyl]-L-lysyl-[protein] + succinyl-CoA = N(6)-[(R)-S(8)-succinyldihydrolipoyl]-L-lysyl-[protein] + CoA [RHEA:15213]
  N(6)-[(R)-lipoyl]-L-lysyl-[protein] + 2-oxoglutarate + H(+) = N(6)-[(R)-S(8)-succinyldihydrolipoyl]-L-lysyl-[protein] + CO2 [RHEA:12188]

Sub-pathway: succinate from succinyl-CoA (ligase route)
Step 1 of 1: succinate--CoA ligase (ADP-forming) (EC 6.2.1.5); succinate--CoA ligase (GDP-forming) (EC 6.2.1.4). Genes: sucD (FHS07_000567, A0A7W5CFU4), sucC (FHS07_000568, A0A7W5CGK8)
  succinate + ATP + CoA = succinyl-CoA + ADP + phosphate [RHEA:17661]
  GTP + succinate + CoA = succinyl-CoA + GDP + phosphate [RHEA:22120]

Sub-pathway: fumarate from succinate (eukaryal route)
Step 1 of 1: succinate dehydrogenase (EC 1.3.5.1). Genes: FHS07_000500 (A0A7W5CFL3)
  a quinone + succinate = fumarate + a quinol [RHEA:40523]

Sub-pathway: (S)-malate from fumarate
Step 1 of 1: fumarate hydratase (EC 4.2.1.2). Genes: fumC (FHS07_002426, A0A7W5CK79)
  (S)-malate = fumarate + H2O [RHEA:12460]

Sub-pathway: oxaloacetate from (S)-malate (quinone route)
Step 1 of 1: malate dehydrogenase (quinone) (EC 1.1.5.4). Genes: mqo (FHS07_002759, A0A7W5GGE9)
  (S)-malate + a quinone = a quinol + oxaloacetate [RHEA:46012]

Sub-pathway: isocitrate from oxaloacetate
Step 1 of 2: citrate synthase (unknown stereospecificity) (EC 2.3.3.16); citrate (Si)-synthase (EC 2.3.3.1). Genes: FHS07_001589 (A0A7W5CIP0), FHS07_002361 (A0A7W5GGA4)
  oxaloacetate + acetyl-CoA + H2O = citrate + CoA + H(+) [RHEA:16845]
Step 2 of 2: aconitate hydratase (EC 4.2.1.3). Genes: FHS07_001953 (A0A7W5CIF4)
  citrate = D-threo-isocitrate [RHEA:10336]

Not placed at a step:
Other members. Genes: FHS07_001148 (A0A7W5GEF5), FHS07_001147 (A0A7W5GFD7)
